One subsystem of Aeromonas_bestiarum_S11_bc11_testmultiplegenomes (TheMEMOLab/SalmonMicrobialGenomeAtlas_SMGA), a genome-scale metabolic model of Aeromonas bestiarum: 13 reactions and 11 genes.

1. adenylsuccinate lyase, EC 4.3.2.2
   N6-(1,2-Dicarboxyethyl)-AMP <=> AMP + Fumarate  (cytosol)
   Genes: Aeromonas_bestiarum_S11_bc11__testmultiplegenomes.RAST.CDS.3417 or Aeromonas_bestiarum_S11_bc11__testmultiplegenomes.RAST.CDS.3417

2. adenylosuccinate lyase, EC 4.3.2.2
   (S)-2-[5-Amino-1-(5-phospho-D-ribosyl)imidazole-4-carboxamido]succinate <=> 5-Amino-1-(5-Phospho-D-ribosyl)imidazole-4-carboxamide + Fumarate  (cytosol)
   Genes: Aeromonas_bestiarum_S11_bc11__testmultiplegenomes.RAST.CDS.3417

3. Phosphoribosylaminoimidazolecarboxamide Formyltransferase, EC 2.1.2.3
   10-Formyltetrahydrofolate + 5-Amino-1-(5-Phospho-D-ribosyl)imidazole-4-carboxamide <=> 5-Formamido-1-(5-phospho-D-ribosyl)imidazole-4-carboxamide + 5,6,7,8-Tetrahydrofolate  (cytosol)
   Genes: Aeromonas_bestiarum_S11_bc11__testmultiplegenomes.RAST.CDS.1206

4. IMP Cyclohydrolase, EC 2.1.2.3, 3.5.4.10
   H2O + IMP <=> 5-Formamido-1-(5-phospho-D-ribosyl)imidazole-4-carboxamide  (cytosol)
   Genes: Aeromonas_bestiarum_S11_bc11__testmultiplegenomes.RAST.CDS.1206

5. 1-(5-Phosphoribosyl)-5-amino-4-imidazolecarboxamide:pyrophosphate phosphoribosyltransferase
   5-Amino-4-imidazolecarboxyamide + 5-Phospho-alpha-D-ribose 1-diphosphate => 5-Amino-1-(5-Phospho-D-ribosyl)imidazole-4-carboxamide + H+ + Diphosphate  (cytosol)
   Genes: Aeromonas_bestiarum_S11_bc11__testmultiplegenomes.RAST.CDS.2640

6. Glutamine Phosphoribosyldiphosphate Amidotransferase, EC 2.4.2.14
   L-glutamine + H2O + 5-Phospho-alpha-D-ribose 1-diphosphate => L-glutamate + Diphosphate + 5-Phospho-beta-D-ribosylamine  (cytosol)
   Genes: Aeromonas_bestiarum_S11_bc11__testmultiplegenomes.RAST.CDS.2869

7. phosphoribosylglycinamide synthetase
   ATP + Glycine + 5-Phospho-beta-D-ribosylamine => ADP + N1-(5-Phospho-D-ribosyl)glycinamide + H+ + phosphate  (cytosol)
   Genes: Aeromonas_bestiarum_S11_bc11__testmultiplegenomes.RAST.CDS.1205

8. phosphoribosylglycinamide formyltransferase, irreversible
   10-Formyltetrahydrofolate + N1-(5-Phospho-D-ribosyl)glycinamide => N2-Formyl-N1-(5-phospho-D-ribosyl)glycinamide + H+ + 5,6,7,8-Tetrahydrofolate  (cytosol)
   Genes: Aeromonas_bestiarum_S11_bc11__testmultiplegenomes.RAST.CDS.1903

9. Phosphoribosylformylglycinamidine Synthase, EC 6.3.5.3
   ATP + N2-Formyl-N1-(5-phospho-D-ribosyl)glycinamide + L-glutamine + H2O => ADP + 2-(Formamido)-N1-(5-phospho-D-ribosyl)acetamidine + L-glutamate + H+ + phosphate  (cytosol)
   Genes: Aeromonas_bestiarum_S11_bc11__testmultiplegenomes.RAST.CDS.2133 and Aeromonas_bestiarum_S11_bc11__testmultiplegenomes.RAST.CDS.2133

10. phosphoribosylaminoimidazole synthase, EC 6.3.3.1
   ATP + 2-(Formamido)-N1-(5-phospho-D-ribosyl)acetamidine => ADP + 5-amino-1-(5-phospho-D-ribosyl)imidazole + 2 H+ + phosphate  (cytosol)
   Genes: Aeromonas_bestiarum_S11_bc11__testmultiplegenomes.RAST.CDS.1904

11. GAR transformylase-T, EC 2.1.2, 2.1.2.-
   ATP + Formate + N1-(5-Phospho-D-ribosyl)glycinamide => ADP + N2-Formyl-N1-(5-phospho-D-ribosyl)glycinamide + H+ + phosphate  (cytosol)
   Genes: Aeromonas_bestiarum_S11_bc11__testmultiplegenomes.RAST.CDS.2622

12. Insosine Kinase, EC 2.7.1.73
   ATP + Inosine => ADP + H+ + IMP  (cytosol)
   Genes: Aeromonas_bestiarum_S11_bc11__testmultiplegenomes.RAST.CDS.2259

13. phosphoribosylaminoimidazolesuccinocarboxamide synthase, EC 6.3.2.6
   5-amino-1-(5-phospho-D-ribosyl)imidazole-4-carboxylate + L-aspartate + ATP => (S)-2-[5-Amino-1-(5-phospho-D-ribosyl)imidazole-4-carboxamido]succinate + ADP + H+ + phosphate  (cytosol)
   Genes: Aeromonas_bestiarum_S11_bc11__testmultiplegenomes.RAST.CDS.1264

Genes: Aeromonas_bestiarum_S11_bc11__testmultiplegenomes.RAST.CDS.3417, Aeromonas_bestiarum_S11_bc11__testmultiplegenomes.RAST.CDS.2640, Aeromonas_bestiarum_S11_bc11__testmultiplegenomes.RAST.CDS.1206, Aeromonas_bestiarum_S11_bc11__testmultiplegenomes.RAST.CDS.1903, Aeromonas_bestiarum_S11_bc11__testmultiplegenomes.RAST.CDS.2622, Aeromonas_bestiarum_S11_bc11__testmultiplegenomes.RAST.CDS.2869, Aeromonas_bestiarum_S11_bc11__testmultiplegenomes.RAST.CDS.2259, Aeromonas_bestiarum_S11_bc11__testmultiplegenomes.RAST.CDS.1205, Aeromonas_bestiarum_S11_bc11__testmultiplegenomes.RAST.CDS.1904, Aeromonas_bestiarum_S11_bc11__testmultiplegenomes.RAST.CDS.1264, Aeromonas_bestiarum_S11_bc11__testmultiplegenomes.RAST.CDS.2133

Subsystem: Purine synthesis